Glutathione metabolism in Streptomyces chattanoogensis

Class: Sulfur metabolism. Proteins placed by automatic annotation (unreviewed entries).

Member: glutathione gamma-glutamate hydrolase (EC 3.4.19.13); gamma-glutamyltransferase (EC 2.3.2.2). Genes: ADL29_03850 (A0A0N0H456)
  glutathione + H2O = L-cysteinylglycine + L-glutamate [RHEA:28807]
  an N-terminal (5-L-glutamyl)-[peptide] + an alpha-amino acid = 5-L-glutamyl amino acid + an N-terminal L-alpha-aminoacyl-[peptide] [RHEA:23904]
  an S-substituted glutathione + H2O = an S-substituted L-cysteinylglycine + L-glutamate [RHEA:59468]
Member: glutathione gamma-glutamate hydrolase (EC 3.4.19.13); gamma-glutamyltransferase (EC 2.3.2.2). Genes: ADL29_14540 (A0A0N0H130)
  glutathione + H2O = L-cysteinylglycine + L-glutamate [RHEA:28807]
  an S-substituted glutathione + H2O = an S-substituted L-cysteinylglycine + L-glutamate [RHEA:59468]
  an N-terminal (5-L-glutamyl)-[peptide] + an alpha-amino acid = 5-L-glutamyl amino acid + an N-terminal L-alpha-aminoacyl-[peptide] [RHEA:23904]
